Organism: Prasinoderma coloniale
Source: MapMan bin assignment (PLAZA 5.0)

Regulatory protein (1):
PRCOL_00004734

MapMan bin: External stimuli response > multi-stress
Identifier: 26.12
Parent bin: External stimuli response
Child terms with annotated genes: External stimuli response > multi-stress > regulatory protein (TSPO) (1)
